Organism: Urocitellus parryii. Proteins placed by automatic annotation (unreviewed entries).

Sub-pathway: phosphatidylglycerol from CDP-diacylglycerol
Step 1 of 2: CDP-diacylglycerol--glycerol-3-phosphate 1-phosphatidyltransferase (EC 2.7.8.5). Genes: PGS1 (A0A8D2KDF4)
  a CDP-1,2-diacyl-sn-glycerol + sn-glycerol 3-phosphate = a 1,2-diacyl-sn-glycero-3-phospho-(1'-sn-glycero-3'-phosphate) + CMP + H(+) [RHEA:12593]

Pathway: phosphatidylglycerol biosynthesis (phospholipid metabolism) in Urocitellus parryii.
